# Porphyrin metabolism - Shewanella avicenniae
KEGG pathway savi00860
Organism: Shewanella avicenniae (Prokaryotes > Bacteria > other Gammaproteobacteria > Shewanella)
Derived from the reference map by orthology, which does not show that the pathway is active here.
Only part of this genome's gene assignments is listed here.
Class: Metabolism > Metabolism of cofactors and vitamins

Porphyrins are a group of chemical compounds with the backbone ring structure consisting of four linked pyrrole units. Metal complexes of porphyrins, as well as those of corrinoids with the one-carbon shorter ring structure, play important biological roles. They include iron-containing heme, magnesium-containing chlorophyll, nickel-containing coenzyme F430 and cobalt-containing cobamide (such as vitamin B12 coenzyme) as shown in this map.

## Heme biosynthesis, plants and bacteria, glutamate => heme (module M00121, complete in this genome)
1) L-Glutamate => L-Glutamyl-tRNA(Glu). tRNA(Glu) + L-Glutamate + ATP <=> L-Glutamyl-tRNA(Glu) + Diphosphate + AMP (R05578, EC 6.1.1.17). Catalysed by glutamyl-tRNA synthetase: gltX (JYB87_12435).
2) L-Glutamyl-tRNA(Glu) => (S)-4-Amino-5-oxopentanoate. L-Glutamyl-tRNA(Glu) + NADPH + H+ <=> (S)-4-Amino-5-oxopentanoate + tRNA(Glu) + NADP+ (R04109, EC 1.2.1.70). Catalysed by glutamyl-tRNA reductase: hemA (JYB87_05095).
3) (S)-4-Amino-5-oxopentanoate => 5-Aminolevulinate. 5-Aminolevulinate <=> (S)-4-Amino-5-oxopentanoate (R02272, EC 5.4.3.8). Catalysed by glutamate-1-semialdehyde 2,1-aminomutase: hemL (JYB87_05410).
4) 5-Aminolevulinate => Porphobilinogen. 2 5-Aminolevulinate <=> Porphobilinogen + 2 H2O (R00036, EC 4.2.1.24). Catalysed by porphobilinogen synthase: hemB (JYB87_10125).
5) Porphobilinogen => Hydroxymethylbilane. 4 Porphobilinogen + H2O <=> Hydroxymethylbilane + 4 Ammonia (R00084, EC 2.5.1.61). Catalysed by hydroxymethylbilane synthase: hemC (JYB87_02110).
6) Hydroxymethylbilane => Uroporphyrinogen III. Hydroxymethylbilane <=> Uroporphyrinogen III + H2O (R03165, EC 4.2.1.75). Catalysed by uroporphyrinogen-III synthase: JYB87_02105.
7) Uroporphyrinogen III => Coproporphyrinogen III. Uroporphyrinogen III <=> Coproporphyrinogen III + 4 CO2 (R03197, EC 4.1.1.37). Catalysed by uroporphyrinogen decarboxylase: hemE (JYB87_01870).
8) Coproporphyrinogen III => Protoporphyrinogen IX. Coproporphyrinogen III + Oxygen <=> Protoporphyrinogen IX + 2 CO2 + 2 H2O (R03220, EC 1.3.3.3). Catalysed by coproporphyrinogen III oxidase: hemF (JYB87_00130). Alternatively: Coproporphyrinogen III + 2 S-Adenosyl-L-methionine <=> Protoporphyrinogen IX + 2 CO2 + 2 L-Methionine + 2 5'-Deoxyadenosine (R06895, EC 1.3.98.3). Catalysed by oxygen-independent coproporphyrinogen III oxidase: hemN (JYB87_18355).
9) Protoporphyrinogen IX => Protoporphyrin. Protoporphyrinogen IX + 3 Quinone <=> Protoporphyrin + 3 Hydroquinone (R09489, EC 1.3.5.3). Catalysed by menaquinone-dependent protoporphyrinogen oxidase: hemG (JYB87_00065), hemG (JYB87_00075), hemG (JYB87_03815).
10) Protoporphyrin => Heme. Protoporphyrin + Fe2+ <=> Heme + 2 H+ (R00310, EC 4.98.1.1). Catalysed by protoporphyrin/coproporphyrin ferrochelatase: hemH (JYB87_11645).

## Cobalamin biosynthesis, cobyrinate a,c-diamide => cobalamin (module M00122, partly present)
1) Cob(II)yrinate a,c diamide => Adenosyl cobyrinate a,c diamide. 2 ATP + 2 Cob(II)yrinate a,c diamide + [Reduced NADPH---hemoprotein reductase] <=> 2 Triphosphate + 2 Adenosyl cobyrinate a,c diamide + [Oxidized NADPH---hemoprotein reductase] (R12184, EC 2.5.1.17). Catalysed by cob(I)alamin adenosyltransferase: cobO (JYB87_03915).
2) Adenosyl cobyrinate a,c diamide => Adenosyl cobyrinate hexaamide. Reaction R05225.
3) Adenosyl cobyrinate hexaamide => Adenosyl cobinamide. ATP + Adenosyl cobyrinate hexaamide + (R)-1-Aminopropan-2-ol <=> ADP + Orthophosphate + Adenosyl cobinamide (R07302, EC 6.3.1.10). Catalysed by adenosylcobinamide-phosphate synthase: JYB87_05475.
4) Adenosyl cobinamide => Adenosyl cobinamide phosphate. Adenosyl cobinamide + ATP <=> Adenosyl cobinamide phosphate + ADP (R05221, EC 2.7.1.156). Catalysed by adenosylcobinamide kinase / adenosylcobinamide-phosphate guanylyltransferase: cobU (JYB87_03910). Alternatively: Adenosyl cobinamide + GTP <=> Adenosyl cobinamide phosphate + GDP (R06558, EC 2.7.1.156). Catalysed by adenosylcobinamide kinase / adenosylcobinamide-phosphate guanylyltransferase: cobU.
Alternative to steps 3-4: Adenosyl cobyrinate hexaamide => Adenosyl cobinamide phosphate. Adenosyl cobyrinate hexaamide + D-1-Aminopropan-2-ol O-phosphate + ATP <=> Adenosyl cobinamide phosphate + ADP + Orthophosphate (R06529, EC 6.3.1.10). Catalysed by adenosylcobinamide-phosphate synthase: JYB87_05475.
5) Adenosyl cobinamide phosphate => Adenosine-GDP-cobinamide. Adenosyl cobinamide phosphate + GTP <=> Adenosine-GDP-cobinamide + Diphosphate (R05222, EC 2.7.7.62). Catalysed by adenosylcobinamide kinase / adenosylcobinamide-phosphate guanylyltransferase: cobU.
6) New starting compound: Dimethylbenzimidazole => N1-(5-Phospho-alpha-D-ribosyl)-5,6-dimethylbenzimidazole. Nicotinate D-ribonucleotide + Dimethylbenzimidazole <=> Nicotinate + N1-(5-Phospho-alpha-D-ribosyl)-5,6-dimethylbenzimidazole + H+ (R04148, EC 2.4.2.21). Catalysed by nicotinate-nucleotide--dimethylbenzimidazole phosphoribosyltransferase: cobT (JYB87_03900).
7) N1-(5-Phospho-alpha-D-ribosyl)-5,6-dimethylbenzimidazole => alpha-Ribazole. N1-(5-Phospho-alpha-D-ribosyl)-5,6-dimethylbenzimidazole + H2O <=> alpha-Ribazole + Orthophosphate (R04594, EC 3.1.3.73). Catalysed by alpha-ribazole phosphatase: JYB87_03885.
8) Adenosine-GDP-cobinamide + alpha-Ribazole => Cobamide coenzyme. Reaction R05223.

## Further reactions
Uroporphyrinogen III => Precorrin 2. 2 S-Adenosyl-L-methionine + Uroporphyrinogen III <=> 2 S-Adenosyl-L-homocysteine + Precorrin 2 (R03194, EC 2.1.1.107). Catalysed by uroporphyrin-III C-methyltransferase: cobA (JYB87_03805), cobA (JYB87_11385); uroporphyrin-III C-methyltransferase: JYB87_02100.
Coproporphyrin III => Fe-coproporphyrin III. Fe-coproporphyrin III + 2 H+ <=> Coproporphyrin III + Fe2+ (R11329, EC 4.99.1.9). Catalysed by protoporphyrin/coproporphyrin ferrochelatase: hemH.
Cob(I)yrinate a,c diamide => Adenosyl cobyrinate a,c diamide. Cob(I)yrinate a,c diamide + ATP <=> Adenosyl cobyrinate a,c diamide + Triphosphate (R05220, EC 2.5.1.17). Catalysed by cob(I)alamin adenosyltransferase: cobO.
Uroporphyrinogen I => Coproporphyrinogen I. Uroporphyrinogen I <=> Coproporphyrinogen I + 4 CO2 (R04972, EC 4.1.1.37). Catalysed by uroporphyrinogen decarboxylase: hemE.
Fe2+ => Fe3+. Oxygen + 4 Fe2+ + 4 H+ <=> 4 Fe3+ + 2 H2O (R00078, EC 1.16.3.1). Catalysed by bacterioferritin: bfr (JYB87_05265), bfr (JYB87_05270).
Heme => Heme O. Heme + H2O + trans,trans-Farnesyl diphosphate <=> Heme O + Diphosphate (R07411, EC 2.5.1.141). Catalysed by heme o synthase: cyoE (JYB87_18400).
Cob(I)alamin => Cobamide coenzyme. ATP + Cob(I)alamin <=> Triphosphate + Cobamide coenzyme (R01492, EC 2.5.1.17). Catalysed by cob(I)alamin adenosyltransferase: cobO.
Cobinamide => Adenosyl cobinamide. ATP + Cobinamide <=> Triphosphate + Adenosyl cobinamide (R07268, EC 2.5.1.17). Catalysed by cob(I)alamin adenosyltransferase: cobO.

## Modules complete in this genome
Heme biosynthesis, plants and bacteria, glutamate => heme (M00121)
